Galactose metabolism in Paenibacillus faecis

Class: Carbohydrate metabolism. Proteins placed by automatic annotation (unreviewed entries).

Member: galactokinase (EC 2.7.1.6). Genes: galK (FRY98_08285, A0A5D0CTW7)
  alpha-D-galactose + ATP = alpha-D-galactose 1-phosphate + ADP + H(+) [RHEA:13553]
Member: UDP-glucose--hexose-1-phosphate uridylyltransferase (EC 2.7.7.12). Genes: galT (FRY98_08295, A0A5D0CY98)
  alpha-D-galactose 1-phosphate + UDP-alpha-D-glucose = alpha-D-glucose 1-phosphate + UDP-alpha-D-galactose [RHEA:13989]
Member: UDP-glucose 4-epimerase (EC 5.1.3.2). Genes: galE (FRY98_08290, A0A5D0CUR5)
  UDP-alpha-D-glucose = UDP-alpha-D-galactose [RHEA:22168]
